Organism: Simkania negevensis Z, genome GCF_000237205.1 (Chlamydiota); 4 of 20 orthologous groups of one pathway present.

- PurU, Formyltetrahydrofolate hydrolase (COG0788; EC 3.5.1.10): SNE_RS03970 (WP_013943042.1, 285 aa)
- PurB, Adenylosuccinate lyase (COG0015; EC 4.3.2.2): SNE_RS00890 (WP_013942394.1, 473 aa)
- PurA, Adenylosuccinate synthase (COG0104; EC 6.3.4.4): SNE_RS11030 (WP_013944520.1, 423 aa)
- GuaB, IMP dehydrogenase/GMP reductase (COG0516; EC 1.1.1.205): SNE_RS06460 (WP_013943574.1, 343 aa)
Not found in this genome: PurF (COG0034), PurD (COG0151), PurN (COG0299), PurT (COG0027), PurL1 (COG0046), PurL2 (COG0047), PurS (COG1828), PurM (COG0150), PurK (COG0026), PurE (COG0041), PurC (COG0152), PurH (COG0138), PurP (COG1759), PurO (COG3363), GuaA1 (COG0518), GuaA2 (COG0519)

Pathway or system: Purine biosynthesis.
